5-phospho-alpha-D-ribose 1-diphosphate biosynthesis in Tichowtungia aerotolerans

Class: Metabolic intermediate biosynthesis. Proteins placed by automatic annotation (unreviewed entries).

Sub-pathway: 5-phospho-alpha-D-ribose 1-diphosphate from D-ribose 5-phosphate (route I)
Step 1 of 1: ribose-phosphate diphosphokinase (EC 2.7.6.1). Genes: prs (GT409_03285, A0A6P1M3U6)
  D-ribose 5-phosphate + ATP = 5-phospho-alpha-D-ribose 1-diphosphate + AMP + H(+) [RHEA:15609]
